Nitrate reduction (assimilation) in Klenkia soli

Class: Nitrogen metabolism. Proteins placed by automatic annotation (unreviewed entries).

Member: assimilatory sulfite reductase (ferredoxin) (EC 1.8.7.1). Genes: SAMN05660199_04303 (A0A1H0TXU6)
  hydrogen sulfide + 6 oxidized [2Fe-2S]-[ferredoxin] + 3 H2O = sulfite + 6 reduced [2Fe-2S]-[ferredoxin] + 7 H(+) [RHEA:23132]
